Molybdopterin biosynthesis in Robiginitalea myxolifaciens

Class: Cofactor biosynthesis. Proteins placed by automatic annotation (unreviewed entries).

Member: molybdopterin molybdotransferase (EC 2.10.1.1). Genes: SAMN04490243_1876 (A0A1I6GXV7)
  adenylyl-molybdopterin + molybdate = Mo-molybdopterin + AMP + H(+) [RHEA:35047]
Member: GTP 3',8-cyclase (EC 4.1.99.22). Genes: SAMN04490243_1873 (A0A1I6GYA6)
  GTP + AH2 + S-adenosyl-L-methionine = (8S)-3',8-cyclo-7,8-dihydroguanosine 5'-triphosphate + 5'-deoxyadenosine + L-methionine + A + H(+) [RHEA:49576]
Other members. Genes: SAMN04490243_0873 (A0A1I6FXM9)
